A KEGG organism pathway
Organism: Candidatus Symbiobacter mobilis (Prokaryotes > Bacteria > Betaproteobacteria > Symbiobacter)
The steps and any description are KEGG's general ones. This genome's genes are matched to them by orthology.

[Reaction sequence 1]
(1) alpha-D-Glucose => alpha-D-Glucose 6-phosphate. ATP + alpha-D-Glucose <=> ADP + alpha-D-Glucose 6-phosphate (R01786, EC 2.7.1.2). Catalysed by glucokinase: Cenrod_2051.
(2) alpha-D-Glucose 6-phosphate <=> D-Fructose 6-phosphate (R13199, EC 5.3.1.9). Catalysed by glucose-6-phosphate isomerase: pgi (Cenrod_1141).
(3) D-Fructose 6-phosphate => D-Fructose 1,6-bisphosphate. ATP + D-Fructose 6-phosphate <=> ADP + D-Fructose 1,6-bisphosphate (R00756, EC 2.7.1.11). Catalysed by ATP-dependent phosphofructokinase / diphosphate-dependent phosphofructokinase: pfk (Cenrod_0898).
(4) D-Fructose 1,6-bisphosphate <=> Glycerone phosphate + D-Glyceraldehyde 3-phosphate (R01068, EC 4.1.2.13). Catalysed by fructose-bisphosphate aldolase, class II: fbaA (Cenrod_1289).
(5) Glycerone phosphate <=> D-Glyceraldehyde 3-phosphate. D-Glyceraldehyde 3-phosphate <=> Glycerone phosphate (R01015, EC 5.3.1.1). Catalysed by triosephosphate isomerase (TIM): tpiA (Cenrod_1707).
(6) D-Glyceraldehyde 3-phosphate <=> 3-Phospho-D-glyceroyl phosphate. D-Glyceraldehyde 3-phosphate + Orthophosphate + NAD+ <=> 3-Phospho-D-glyceroyl phosphate + NADH + H+ (R01061, EC 1.2.1.12). Catalysed by glyceraldehyde 3-phosphate dehydrogenase (phosphorylating): gapA (Cenrod_2151).
(7) 3-Phospho-D-glyceroyl phosphate <=> 3-Phospho-D-glycerate. ATP + 3-Phospho-D-glycerate <=> ADP + 3-Phospho-D-glyceroyl phosphate (R01512, EC 2.7.2.3). Catalysed by phosphoglycerate kinase: pgk (Cenrod_2152).
(8) 3-Phospho-D-glycerate <=> 2-Phospho-D-glycerate. 2-Phospho-D-glycerate <=> 3-Phospho-D-glycerate (R01518, EC 5.4.2.11). Catalysed by 2,3-bisphosphoglycerate-dependent phosphoglycerate mutase: gpm (Cenrod_0783).
(9) 2-Phospho-D-glycerate <=> Phosphoenolpyruvate. 2-Phospho-D-glycerate <=> Phosphoenolpyruvate + H2O (R00658, EC 4.2.1.11). Catalysed by enolase 1/2/3: enoA (Cenrod_0276).
(10) Phosphoenolpyruvate => Pyruvate. ATP + Pyruvate <=> ADP + Phosphoenolpyruvate (R00200, EC 2.7.1.40). Catalysed by pyruvate kinase: pyk (Cenrod_1022).

[Reaction sequence 2]
(1) Pyruvate + Thiamin diphosphate => 2-(alpha-Hydroxyethyl)thiamine diphosphate. Pyruvate + Thiamin diphosphate <=> 2-(alpha-Hydroxyethyl)thiamine diphosphate + CO2 (R00014, EC 1.2.4.1). Catalysed by pyruvate dehydrogenase E1 component: aceE (Cenrod_2158).
(2) 2-(alpha-Hydroxyethyl)thiamine diphosphate + Enzyme N6-(lipoyl)lysine <=> [Dihydrolipoyllysine-residue acetyltransferase] S-acetyldihydrolipoyllysine + Thiamin diphosphate (R03270, EC 1.2.4.1). Catalysed by pyruvate dehydrogenase E1 component: aceE.
(3) [Dihydrolipoyllysine-residue acetyltransferase] S-acetyldihydrolipoyllysine <=> Acetyl-CoA + Enzyme N6-(dihydrolipoyl)lysine. Acetyl-CoA + Enzyme N6-(dihydrolipoyl)lysine <=> CoA + [Dihydrolipoyllysine-residue acetyltransferase] S-acetyldihydrolipoyllysine (R02569, EC 2.3.1.12). Catalysed by pyruvate dehydrogenase E2 component (dihydrolipoyllysine-residue acetyltransferase): aceF (Cenrod_2157).
* Alternative to steps 1-3: Pyruvate => Acetyl-CoA. Pyruvate + CoA + NAD+ <=> Acetyl-CoA + CO2 + NADH + H+ (R00209, EC 1.2.1.104). Catalysed by pyruvate dehydrogenase E1 component: aceE; dihydrolipoyl dehydrogenase: Cenrod_0303; pyruvate dehydrogenase E2 component (dihydrolipoyllysine-residue acetyltransferase): aceF. Alternatively: 2 Reduced ferredoxin + Acetyl-CoA + CO2 + 2 H+ <=> 2 Oxidized ferredoxin + Pyruvate + CoA (R01196, EC 1.2.7.1). Catalysed by pyruvate ferredoxin oxidoreductase alpha subunit: porA (Cenrod_0416); pyruvate ferredoxin oxidoreductase beta subunit: porB (Cenrod_0415); pyruvate ferredoxin oxidoreductase gamma subunit: porG (Cenrod_0417).
(4) Enzyme N6-(dihydrolipoyl)lysine <=> Enzyme N6-(lipoyl)lysine. Enzyme N6-(dihydrolipoyl)lysine + NAD+ <=> Enzyme N6-(lipoyl)lysine + NADH + H+ (R07618, EC 1.8.1.4). Catalysed by dihydrolipoyl dehydrogenase: Cenrod_0303.

[Reaction sequence 3 (genes listed for only part of it)]
(1) Oxaloacetate => Phosphoenolpyruvate. GTP + Oxaloacetate <=> GDP + Phosphoenolpyruvate + CO2 (R00431, EC 4.1.1.32). Catalysed by phosphoenolpyruvate carboxykinase (GTP): pckA (Cenrod_1021). Alternatively: ITP + Oxaloacetate <=> IDP + Phosphoenolpyruvate + CO2 (R00726, EC 4.1.1.32). Catalysed by phosphoenolpyruvate carboxykinase (GTP): pckA.
(2) Phosphoenolpyruvate <=> 2-Phospho-D-glycerate. Reaction R00658 (enoA), as in step 9 of reaction sequence 1.
(3) 2-Phospho-D-glycerate <=> 3-Phospho-D-glycerate. Reaction R01518 (gpm), as in step 8 of reaction sequence 1.
(4) 3-Phospho-D-glycerate <=> 3-Phospho-D-glyceroyl phosphate. Reaction R01512 (pgk), as in step 7 of reaction sequence 1.
(5) 3-Phospho-D-glyceroyl phosphate <=> D-Glyceraldehyde 3-phosphate. Reaction R01061 (gapA), as in step 6 of reaction sequence 1.
(6) D-Glyceraldehyde 3-phosphate <=> Glycerone phosphate. Reaction R01015 (tpiA), as in step 5 of reaction sequence 1.
(7) Glycerone phosphate + D-Glyceraldehyde 3-phosphate <=> D-Fructose 1,6-bisphosphate. Reaction R01068 (fbaA), as in step 4 of reaction sequence 1.
(8) D-Fructose 1,6-bisphosphate => D-Fructose 6-phosphate. Reaction R00762. No gene is listed for this step.

[Further reactions]
* beta-D-Glucose => beta-D-Glucose 6-phosphate. ATP + beta-D-Glucose <=> ADP + beta-D-Glucose 6-phosphate (R01600, EC 2.7.1.2). Catalysed by glucokinase: Cenrod_2051.
* alpha-D-Glucose 6-phosphate <=> beta-D-Glucose 6-phosphate (R02739, EC 5.3.1.9). Catalysed by glucose-6-phosphate isomerase: pgi.
* alpha-D-Glucose 6-phosphate <=> beta-D-Fructose 6-phosphate (R02740, EC 5.3.1.9). Catalysed by glucose-6-phosphate isomerase: pgi.
* D-Fructose 6-phosphate <=> D-Fructose 1,6-bisphosphate. Diphosphate + D-Fructose 6-phosphate <=> Orthophosphate + D-Fructose 1,6-bisphosphate (R00764, EC 2.7.1.90). Catalysed by ATP-dependent phosphofructokinase / diphosphate-dependent phosphofructokinase: pfk.
* D-Glucose 1-phosphate <=> alpha-D-Glucose 6-phosphate (R00959, EC 5.4.2.2). Catalysed by phosphoglucomutase: pgm (Cenrod_1461).

The pathway described above: Glycolysis / Gluconeogenesis - Candidatus Symbiobacter mobilis
KEGG pathway cbx00010
Class: Metabolism > Carbohydrate metabolism

[Modules complete in this genome]
* Glycolysis, core module involving three-carbon compounds (M00002)
* Glycolysis (Embden-Meyerhof pathway), glucose => pyruvate (M00001)
* Pyruvate oxidation, pyruvate => acetyl-CoA (M00307)
